Organism: Homo sapiens
Evidence: text mining, prediction, high-throughput screens or automatic expansion of pathway diagrams; not curated as such by hand

Text-mined or predicted regulation:
- Transcription factors without a cited paper, each regulates transcription of [this gene product]: CTBP2, SUZ12, TCF12 [ENCODE]

Target: hsa-miR-196b*
Identifier: MIMAT0009201